L-tyrosine biosynthesis III

Organism: Brassica oleracea var. oleracea
Source: Boleracea_oleraceaCyc enzyme list, placed on PMN pathways by enzyme name (computationally predicted pathway/genome database)

Steps:
1. chorismate => prephenate (EC 5.4.99.5; CHORISMATEMUT-RXN)
   enzyme: chorismate mutase, encoded by Bo7g087350, Bo6g095580, Bo9g008840, Bo2g010120
2. prephenate + L-aspartate <=> L-arogenate + oxaloacetate (EC 2.6.1.78; PREPHENATE-ASP-TRANSAMINE-RXN)
   no enzyme is linked to this step in the database
3. prephenate + L-glutamate <=> L-arogenate + 2-oxoglutarate (EC 2.6.1.79; PREPHENATE-TRANSAMINE-RXN)
   no enzyme is linked to this step in the database
   follows step 1
4. L-arogenate + NAD+ => L-tyrosine + CO2 + NADH (EC 1.3.1.43; CYCLOHEXADIENYL-DEHYDROGENASE-RXN)
   enzyme: arogenate dehydrogenase, encoded by Bo3g037020
   follows step 2

Genes (5): Bo7g087350, Bo6g095580, Bo9g008840, Bo2g010120, Bo3g037020

Identifier: PWY-6120
Pathway class: L-tyrosine Biosynthesis
Expected taxonomic range: Embryophyta; Fungi; Bacteria
References: PMID 12354106, 4206476, 4379953, 15171683, 2590341

Summary (from the reference record of this pathway):
General Background The three aromatic amino acids, L-tryptophan, L-tyrosine, and L-phenylalanine, derived from the common precursor chorismate, are constituents of proteins, and precursors of many plant secondary metabolites. Two steps are required for conversion of prephenate to L-tyrosine: a dehydrogenation/decarboxylation and a transamination. Two possible routes for this conversion are known. In the route described in tyrosine biosynthesis I the decarboxylation occurs first, resulting in the intermediate 4-hydroxyphenylpyruvate, followed by a transamination to L-tyrosine. In the second route, described here, transamination occurs first, resulting in formation of L-arogenate, which is subsequently decarboxylated to L-tyrosine. While the first route has been confirmed in many microorganisms, including E.coli and yeast, some other bacteria, including cyanobacteria, as well as many plants, employ the arogenate route [PMID 4206476, 3298985]. The two routes have been reported to co-exist in many microorganisms. In addition, the 4-hydroxyphenylpyruvate route cannot be completely ruled out for plants based on these facts: 1) early studies detected prephenate dehydrogenase activity in mung bean shoots [PMID 4379953]. 2) the Arabidopsis arogenate dehydrogenase TyrAAT2 presents a weak prephenate dehydrogenase activity [PMID 12354106], even though the high Km for prephenate and low specific activity of prephenate dehydrogenase reaction indicates the reaction is unlikely physiologically significant. Two types of arogenate dehydrogenase are known, that utilze either NADP+ or NAD+. These two types are described by the pathways tyrosine biosynthesis II and tyrosine biosynthesis III, respectively. About This Pathway The two key reactions in this pathway are catalyzed by the enzymes prephenate aminotransferase and arogenate dehydrogenase, respectively. Arogenate is the branch-point and the immediate precursor for the synthesis of both tyrosine and phenylalanine. Arogenate dehydrogenase is the key enzyme channeling arogenate towards tyrosine synthesis. Its activity is strongly feedback inhibited by tyrosine. The Arabidopsis arogenate dehydrogenase [PMID 12354106], as well as the enzyme from the cyanobacterium Synechocystis sp. PCC 6803 [PMID 15171683], are strictly NADP-dependent (see tyrosine biosynthesis II). The enzymes from maize and the actinobacterium Actinoplanes missouriensis [PMID 2590341] are strictly NAD-dependent.
